# Chloroalkane and chloroalkene degradation - Hungateiclostridiaceae bacterium KB18
KEGG pathway ruk00625
Organism: Hungateiclostridiaceae bacterium KB18 (Prokaryotes > Bacteria > Clostridia > unclassified Oscillospiraceae)
Genes are placed on KEGG's reference pathway by orthology. The organism may not use every step.
Class: Metabolism > Xenobiotics biodegradation and metabolism

Reactions:
- Chloroacetic acid => Glycolate. Chloroacetic acid + H2O <=> Glycolate + Hydrochloric acid (R05287, EC 3.8.1.2). Catalysed by 2-haloacid dehalogenase: A4V00_13570.
- trans-3-Chloro-2-propene-1-ol => trans-3-Chloroallyl aldehyde. trans-3-Chloro-2-propene-1-ol + NAD+ <=> trans-3-Chloroallyl aldehyde + NADH + H+ (R05233, EC 1.1.1.1). Catalysed by acetaldehyde dehydrogenase / alcohol dehydrogenase: A4V00_04285.
- cis-3-Chloro-2-propene-1-ol => cis-3-Chloroallyl aldehyde. cis-3-Chloro-2-propene-1-ol + NAD+ <=> cis-3-Chloroallyl aldehyde + NADH + H+ (R05234, EC 1.1.1.1). Catalysed by acetaldehyde dehydrogenase / alcohol dehydrogenase: A4V00_04285.
